L-isoleucine biosynthesis in Rhodopseudomonas faecalis

Class: Amino-acid biosynthesis. Proteins placed by automatic annotation (unreviewed entries).

Sub-pathway: 2-oxobutanoate from pyruvate
Step 1 of 3: (R)-citramalate synthase (EC 2.3.3.21). Genes: BJ122_102312 (A0A318TK44)
  pyruvate + acetyl-CoA + H2O = (3R)-citramalate + CoA + H(+) [RHEA:19045]

Sub-pathway: L-isoleucine from 2-oxobutanoate
Step 1 of 4: acetolactate synthase (EC 2.2.1.6). Genes: BJ122_1232 (A0A318T9I4), BJ122_1233 (A0A318TBZ1)
  2 pyruvate + H(+) = (2S)-2-acetolactate + CO2 [RHEA:25249]
Step 2 of 4: ketol-acid reductoisomerase (NADP(+)) (EC 1.1.1.86); ketol-acid reductoisomerase [NAD(P)(+)] (EC 1.1.1.383). Genes: ilvC (BJ122_1231, A0A318THL9)
  (2R)-2,3-dihydroxy-3-methylbutanoate + NADP(+) = (2S)-2-acetolactate + NADPH + H(+) [RHEA:22068]
  (2R,3R)-2,3-dihydroxy-3-methylpentanoate + NADP(+) = (S)-2-ethyl-2-hydroxy-3-oxobutanoate + NADPH + H(+) [RHEA:13493]
Step 3 of 4: dihydroxy-acid dehydratase (EC 4.2.1.9). Genes: ilvD (BJ122_10432, A0A318TQ41)
  (2R)-2,3-dihydroxy-3-methylbutanoate = 3-methyl-2-oxobutanoate + H2O [RHEA:24809]
  (2R,3R)-2,3-dihydroxy-3-methylpentanoate = (S)-3-methyl-2-oxopentanoate + H2O [RHEA:27694]
Step 4 of 4: branched-chain-amino-acid transaminase (EC 2.6.1.42). Genes: BJ122_12073 (A0A318TCP3)
  L-isoleucine + 2-oxoglutarate = (S)-3-methyl-2-oxopentanoate + L-glutamate [RHEA:24801]
  L-valine + 2-oxoglutarate = 3-methyl-2-oxobutanoate + L-glutamate [RHEA:24813]
  L-leucine + 2-oxoglutarate = 4-methyl-2-oxopentanoate + L-glutamate [RHEA:18321]
